Organism: Rhodobacter ferrooxidans. Proteins placed by automatic annotation (unreviewed entries).

Sub-pathway: formate from formaldehyde (glutathione route)
Step 1 of 3: S-(hydroxymethyl)glutathione synthase (EC 4.4.1.22). Genes: gfa (Rsw2DRAFT_1630, C8S0Q2)
  S-(hydroxymethyl)glutathione = glutathione + formaldehyde [RHEA:22488]

Pathway: formaldehyde degradation (one-carbon metabolism) in Rhodobacter ferrooxidans.
